Proline degradation in Couchioplanes caeruleus TL65

Genome GCF_023499255.1 (Actinomycetota); 2 of 2 orthologous groups present.

- AdhE, Succinate-semialdehyde dehydrogenase (COG1012; EC 1.2.1.16): COUCH_RS04465 (WP_249613562.1, 258 aa), COUCH_RS04470 (WP_249613563.1, 475 aa), COUCH_RS04980 (WP_249610918.1, 464 aa), COUCH_RS07275 (WP_249611326.1, 497 aa), COUCH_RS08400 (WP_249611504.1, 453 aa), COUCH_RS20095 (WP_249606720.1, 498 aa), COUCH_RS20195 (WP_249606740.1, 562 aa), COUCH_RS22120 (WP_249607085.1, 469 aa), COUCH_RS23595 (WP_249607370.1, 468 aa), COUCH_RS24280 (WP_249607498.1, 486 aa), COUCH_RS25400 (WP_249607712.1, 478 aa), COUCH_RS25525 (WP_249607734.1, 478 aa), COUCH_RS31135 (WP_249608767.1, 514 aa), COUCH_RS33785 (WP_249609224.1, 542 aa), COUCH_RS33925 (WP_249609244.1, 507 aa), COUCH_RS34625 (WP_249609370.1, 968 aa)
  (1) succinate semialdehyde + NADP(+) + H2O = succinate + NADPH + 2 H(+). (2) succinate semialdehyde + NAD(+) + H2O = succinate + NADH + 2 H(+)
- PutA, Proline dehydrogenase (COG0506; EC 1.5.5.2): COUCH_RS03740 (WP_249610704.1, 306 aa)
  L-proline + a quinone = (S)-1-pyrroline-5-carboxylate + a quinol + H(+)
